D-Amino acid metabolism - Microbacterium limosum
KEGG pathway mliy00470
Organism: Microbacterium limosum (Prokaryotes > Bacteria > Actinomycetota > Microbacterium)
Genes are placed on KEGG's reference pathway by orthology. The organism may not use every step.
Class: Metabolism > Metabolism of other amino acids

Reactions:
  L-Alanine <=> D-Alanine (R00401, EC 5.1.1.1). Catalysed by alanine racemase: alr (RYJ27_10865).
  D-Alanine => D-Alanyl-D-alanine. ATP + 2 D-Alanine <=> ADP + Orthophosphate + D-Alanyl-D-alanine (R01150, EC 6.3.2.4). Catalysed by D-alanine-D-alanine ligase: RYJ27_04730.
  D-Glutamine => D-Glutamate. D-Glutamine + H2O <=> D-Glutamate + Ammonia (R01579, EC 3.5.1.2). Catalysed by glutaminase: glsA (RYJ27_06560), glsA (RYJ27_11145); phosphoribosylformylglycinamidine synthase subunit PurQ / glutaminase: purQ (RYJ27_00565).
  D-Glutamate => UDP-N-acetylmuramoyl-L-alanyl-D-glutamate. ATP + UDP-N-acetylmuramoyl-L-alanine + D-Glutamate <=> ADP + Orthophosphate + UDP-N-acetylmuramoyl-L-alanyl-D-glutamate (R02783, EC 6.3.2.9). Catalysed by UDP-N-acetylmuramoylalanine--D-glutamate ligase: murD (RYJ27_04450).
  L-Glutamate <=> D-Glutamate (R00260, EC 5.1.1.3). Catalysed by glutamate racemase: murI (RYJ27_07620).
  LL-2,6-Diaminoheptanedioate <=> meso-2,6-Diaminoheptanedioate (R02735, EC 5.1.1.7). Catalysed by diaminopimelate epimerase: dapF (RYJ27_03740).
  meso-2,6-Diaminoheptanedioate => L-Lysine. meso-2,6-Diaminoheptanedioate <=> L-Lysine + CO2 (R00451, EC 4.1.1.20). Catalysed by diaminopimelate decarboxylase: lysA (RYJ27_08290).
